Protein homeostasis > ubiquitin-proteasome system > membrane-associated protein degradation > ER-associated protein degradation (ERAD) > substrate extraction > membrane protein retrotranslocase (DFM1)
Fragaria vesca, MapMan bin assignment (PLAZA 5.0)

Identifier: 19.2.4.2.2.2
Parent bin: Protein homeostasis > ubiquitin-proteasome system > membrane-associated protein degradation > ER-associated protein degradation (ERAD) > substrate extraction

Genes assigned to this bin (3):
- FvH4_1g06480
- FvH4_3g02350
- FvH4_7g27031
